Organism: Mycobacterium heckeshornense. Proteins placed by automatic annotation (unreviewed entries).

Other members. Genes: pgsA2_2 (MHEC_32470, A0A2G8B480), pgsA2_1 (MHEC_23770, A0A2G8BDG6)

Pathway: phospholipid metabolism (lipid metabolism) in Mycobacterium heckeshornense.
